Organism: Trifolium pratense
Source: MapMan bin assignment (PLAZA 5.0)

UDP-dependent glycosyl transferase (2):
TPR.G19676, TPR.G6215

Dehydrogenase (9):
TPR.G38831, TPR.G9428, TPR.G29945, TPR.G20241, TPR.G7361, TPR.G12411, TPR.G11402, TPR.G2759, TPR.G9432

MapMan bin: Phytohormone action > cytokinin > conjugation and degradation
Identifier: 11.4.3
Parent bin: Phytohormone action > cytokinin
Child terms with annotated genes: Phytohormone action > cytokinin > conjugation and degradation > UDP-dependent glycosyl transferase (2); Phytohormone action > cytokinin > conjugation and degradation > cytokinin dehydrogenase (9)
